Organism: Photobacterium proteolyticum. Proteins placed by automatic annotation (unreviewed entries).

Member: thymidylate synthase (EC 2.1.1.45). Genes: thyA (BIT28_01370, A0A1Q9GXI5)
  dUMP + (6R)-5,10-methylene-5,6,7,8-tetrahydrofolate = 7,8-dihydrofolate + dTMP [RHEA:12104]

Pathway: dTTP biosynthesis (pyrimidine metabolism) in Photobacterium proteolyticum.
